Organism: Populus trichocarpa
Source: MapMan bin assignment (PLAZA 5.0)

Genes assigned to this bin (2):
- LOC18098397
- LOC7464860

MapMan bin: Redox homeostasis > glutathione-based redox regulation > glutathione S-transferase activities > class zeta glutathione S-transferase
Identifier: 10.3.3.1
Parent bin: Redox homeostasis > glutathione-based redox regulation > glutathione S-transferase activities
